Organism: Rattus norvegicus (translated from human by orthology)
Evidence: text mining, prediction, high-throughput screens or automatic expansion of pathway diagrams; not curated as such by hand

Text-mined or predicted regulation:
A0A0G2JSI8 regulates transcription of [this gene product] [HTRIdb, ReMap, DoRothEA confidence D; PMID 20610535]
Myc (Myc proto-oncogene protein) induces transcription of [this gene product] [ExTRI; PMID 8185831]
Transcription factors without a cited paper, each regulates transcription of [this gene product]: A0A0G2JXN7, Batf, Bcl11a, Chd2, Ebf1, Mef2c, Nfkb1, Pax5, Rad21, Spi1, Yy1 [ENCODE-distal]; A0A8I5ZMQ8, Gata3, Tp53 [PAZAR, ReMap, DoRothEA confidence B]; A0A8I5ZMT2, A6JIQ4, Foxo1, Nfic [ARACNe-GTEx, ReMap, DoRothEA confidence C]; A0A8I5ZPH2, A6HID6, A6ILF7, A6IUK8, A6JXS1, A6K0R2, A6K7B1, Atf3, B0BMU5, Cebpb, Fos, Hes1, Jun, Jund, Mafb, Myod1, Nr3c1, Onecut1, Otx2, Pax6, Pgr, Prdm1, Runx2, Smad3, Tal1, Tcf7l2, Tead4, Tp63, Twist1 [ReMap, DoRothEA confidence D]; A6IHU9 [HOCOMOCO, PAZAR, ReMap, DoRothEA confidence B]; Egr1, Ets1, Foxa1, Foxp1, Gata2, Hnf4a, Prdm14, Tfap2c [PAZAR, DoRothEA confidence D]; Esr1 [ENCODE-proximal, PAZAR, ReMap, DoRothEA confidence B]; Fosl1, Fosl2 [JASPAR, ReMap, DoRothEA confidence C]; Maff, Meis1, Rela [HOCOMOCO, ReMap, DoRothEA confidence C]; Mef2a [ARACNe-GTEx, ENCODE-distal, ReMap, DoRothEA confidence C]; Runx1 [HOCOMOCO, PAZAR, DoRothEA confidence C]; Rxra, Sp1 [ENCODE-distal, ReMap, DoRothEA confidence D]; Tcf12 [ENCODE-distal, JASPAR, ReMap, DoRothEA confidence C]

Target: Palld
Identifier: A0A8I6ADH4